Target: Sulf1
Organism: Rattus norvegicus (translated from human by orthology)
Identifier: A0A8J8YBA4

Regulation collected from pathway and interaction resources:
Hnf1b (Hepatocyte nuclear factor 1-beta) acts on Sulf1 [SPIKE; PMID 19487294]
Foxp3 regulates transcription of Sulf1 [HTRIdb; PMID 20554955]